Carbohydrates and related molecules in Dickeya solani IPO 2222
Subsystem of EMBL GEMs Dickeya solani IPO 2222, a genome-scale metabolic model of Dickeya solani IPO 2222. It holds 7 reactions and 3 genes.
The model file names no subsystems; reactions are grouped by the subsystem or pathway that their identifiers have in BiGG, VMH, KEGG or MetaCyc, so a group may be only a fragment of its pathway.

reaction | equation | compartment | EC | gene rule | PMID
Beta glucosidase  cellobiose | H2O + Cellobiose => 2 D-Glucose | extracellular space | 3.2.1.21, 3.2.1.74 | A4U42_RS00575 [WP_022633944_1] | -
Beta glucosidase  methyl alpha D glucoside | H2O + Alpha Methyl D glucoside => D-Glucose + Methanol | extracellular space | 3.2.1.21 | A4U42_RS00575 [WP_022633944_1] | -
Beta glucosidase | H2O + Beta Methylglucoside => D-Glucose + Methanol | extracellular space | 3.2.1.21 | A4U42_RS00575 [WP_022633944_1] | -
FORAMD | H2O + Formamide => Formate + Ammonium | cytosol | 3.5.1.49 | A4U42_RS04245 [WP_022634628_1] | -
Inositol catabolic reactions  lumped | ATP + 2-Inosose => ADP + Dihydroxyacetone phosphate + 2 H+ + Malonate semialdehyde | cytosol | - | - | -
Methyl cis aconitase | 2-Methylcitrate <=> Methylisocitrate | cytosol | - | - | -
Salicin 6 phosphate glucohydrolase | H2O + Salicin 6-phosphate => D-Glucose 6-phosphate + 2 Hydroxymethyl phenol | cytosol | 3.2.1.86 | A4U42_RS11065 [WP_022631903_1] | -

Genes: A4U42_RS00575, A4U42_RS04245, A4U42_RS11065